KBase model GCF_000147875.1: Lipopolysaccharide Biosynthesis / Recycling
Organism: Methanolacinia petrolearia DSM 11571
10 reactions.
The model file names no subsystems; reactions are grouped by the subsystem or pathway that their identifiers have in BiGG, VMH, KEGG or MetaCyc, so a group may be only a fragment of its pathway.

- ATP + heptosyl-heptosyl-kdo2-lipidA → ADP + 4 H+ + phospho-heptosyl-heptosyl-kdo2-lipidA in the cytosol. LPS heptose kinase I (LPS core synthesis), no gene assigned.
- ADP-L-glycero-D-manno-heptose + phospho-heptosyl-heptosyl-kdo2-lipidA → ADP + heptosyl-phospho-heptosyl-heptosyl-kdo2-lipidA in the cytosol. heptosyltransferase III (LPS core synthesis), no gene assigned.
- ATP + heptosyl-phospho-heptosyl-heptosyl-kdo2-lipidA → ADP + H+ + phospho-heptosyl-phospho-heptosyl-heptosyl-kdo2-lipidA in the cytosol. LPS heptose kinase II (LPS core synthesis), no gene assigned.
- CMP-KDO + phospho-heptosyl-phospho-heptosyl-heptosyl-kdo2-lipidA → CMP + H+ + kdo-phospho-heptosyl-phospho-heptosyl-heptosyl-kdo2-lipidA in the cytosol. 3-deoxy-D-manno-octulosonic acid transferase III (LPS core biosynthesis), no gene assigned.
- 4 H+ + dTDP-rhamnose + kdo-phospho-heptosyl-phospho-heptosyl-heptosyl-kdo2-lipidA → dTDP + inner core oligosaccharide lipid A in the cytosol. rhamnosyltransferase I (LPS core biosynthesis), no gene assigned.
- UDP-glucose + inner core oligosaccharide lipid A → UDP + 4 H+ + glucosyl-inner core oligosaccharide lipid A in the cytosol. glucosyltransferase I (LPS core synthesis), no gene assigned.
- UDP-glucose + glucosyl-inner core oligosaccharide lipid A → UDP + galactosyl-glucosyl-inner core oligosaccharide lipid A in the cytosol. galactosyltransferase I (LPS core synthesis), no gene assigned.
- UDP-glucose + galactosyl-glucosyl-inner core oligosaccharide lipid A → UDP + glucosyl-galactosyl-glucosyl-inner core oligosaccharide lipid A in the cytosol. glucosyltransferase II (LPS core synthesis), no gene assigned.
- UDP-glucose + glucosyl-galactosyl-glucosyl-inner core oligosaccharide lipid A → UDP + glucosyl-glucosyl-galactosyl-glucosyl-inner core oligosaccharide lipid A in the cytosol. glucosyltransferase III (LPS core synthesis), no gene assigned.
- ADP-L-glycero-D-manno-heptose + glucosyl-glucosyl-galactosyl-glucosyl-inner core oligosaccharide lipid A → ADP + core oligosaccharide lipid A in the cytosol. heptosyltransferase IV (LPS core synthesis), no gene assigned.